MapMan bin: Protein biosynthesis > translation initiation > Pre-Initiation Complex (PIC) module > eIF2 Met-tRNA binding factor activity > eIF2 Met-tRNA binding factor complex > component eIF2-gamma
Species: Allium sativum
Database: MapMan bin assignment (PLAZA 5.0)
Identifier: 17.4.1.2.1.3
Parent bin: Protein biosynthesis > translation initiation > Pre-Initiation Complex (PIC) module > eIF2 Met-tRNA binding factor activity > eIF2 Met-tRNA binding factor complex

Genes assigned to this bin (2):
- Asa6G02292
- Asa8G03281
